A KEGG organism pathway
Organism: Pyrus communis (pear) (Eukaryotes > Plants > Eudicots > Rose family)
Projected from a reference pathway through KEGG orthologs, so not all of it need apply to this organism.
Only part of this genome's gene assignments is listed here.

## Interactions and regulation (reference wiring, genes placed by orthology)
137741595 [MPK3]/137732086 [MPK6]/137747040 [MPK6] activates 137725469 [VIP1]/137729529 [VIP1] by phosphorylation.
137741595 [MPK3]/137732086 [MPK6]/137747040 [MPK6] indirectly activates 137721388 [WRKY22] group (137721388 [WRKY22], 137733245 [WRKY22], 137709790 [WRKY29], 137713994 [WRKY29]).
137725469 [VIP1]/137729529 [VIP1] induces expression of 137727048 [PR1]/137730096 [PR1].
137730203 [OXI1] indirectly activates NDPK2/137713086 [ndk] and 137741595 [MPK3]/137732086 [MPK6]/137747040 [MPK6].
NDPK2/137713086 [ndk] activates 137741595 [MPK3]/137732086 [MPK6]/137747040 [MPK6] by phosphorylation.
137717970 [TMEM222] activates 137716328 [ETR]/137736966 [ETR]/137745450 [ETR].
MKK3 activates 137732086 [MPK6]/137747040 [MPK6] by phosphorylation.
137732086 [MPK6]/137747040 [MPK6] inhibits 137710487 [MYC2]/137731133 [MYC2] by phosphorylation.
137741595 [MPK3]/137732086 [MPK6]/137747040 [MPK6] activates 137713582 [EIN3] group (137713582 [EIN3], 137715303 [EIN3], 137717571 [EIN3], 137719621 [EIN3], 137733456 [EIN3], 137741949 [EIN3], 137748819 [EIN3], 137749029 [EIN3]) by phosphorylation.
137713582 [EIN3] group induces expression of 137721987 [ERF1] group (137721987 [ERF1], 137723724 [ERF1], 137727352 [ERF1], 137732950 [ERF1], 137738001 [ERF1], 137744174 [ERF1]).
137747682 [EBF1_2] inhibits 137713582 [EIN3] group by ubiquitination.
137720136 [PYL]/137722287 [PYL] inhibits 137717898 [PP2C] group (137717898 [PP2C], 137720928 [PP2C], 137721134 [PP2C], 137740005 [PP2C]).
137717898 [PP2C] group inhibits 137734111 [SNRK2]/137735289 [SNRK2]/137739860 [SNRK2] by dephosphorylation.
137734111 [SNRK2]/137735289 [SNRK2]/137739860 [SNRK2] indirectly activates 137716313 [MAPKKK17_18]/137728623 [MAPKKK17_18].
137716313 [MAPKKK17_18]/137728623 [MAPKKK17_18] activates MKK3.
137710839 [RBOH]/137712741 [RBOH] indirectly induces expression of 137730203 [OXI1].
137741595 [MPK3]/137732086 [MPK6]/137747040 [MPK6] inhibits 137719524 [SPCH]/137735249 [SPCH] by phosphorylation.

## Genes
NDPK2 (137712091): nucleoside diphosphate kinase 2, chloroplastic [K00940; EC 2.7.4.6]
137713086: nucleoside diphosphate kinase III, chloroplastic/mitochondrial-like [K00940; EC 2.7.4.6]
137716433: calmodulin-like protein 11 [K02183]
137729709: probable calcium-binding protein CML29 [K02183]
137737916: calcium-binding protein CP1-like [K02183]
137710529: catalase isozyme 1-like [K03781; EC 1.11.1.6]
137710531: catalase isozyme 1 [K03781; EC 1.11.1.6]
137711105: BRASSINOSTEROID INSENSITIVE 1-associated receptor kinase 1-like [K13416; EC 2.7.10.1, 2.7.11.1]
FLS2 (137726741): LRR receptor-like serine/threonine-protein kinase FLS2 [K13420; EC 2.7.11.1]
137710487: transcription factor MYC2-like [K13422]
137731133: transcription factor MYC2-like [K13422]
137715328: probable WRKY transcription factor 26 [K13424]
137722535: probable WRKY transcription factor 26 [K13424]
137743766: probable WRKY transcription factor 26 [K13424]
137746066: probable WRKY transcription factor 26 [K13424]
137721388: WRKY transcription factor 22-like [K13425]
137733245: WRKY transcription factor 22-like [K13425]
137709790: probable WRKY transcription factor 29 [K13426]
137713994: probable WRKY transcription factor 29 [K13426]
137710839: respiratory burst oxidase homolog protein A-like [K13447; EC 1.6.3.-, 1.11.1.-]
137712741: respiratory burst oxidase homolog protein A-like isoform X1 [K13447; EC 1.6.3.-, 1.11.1.-]
137727048: basic form of pathogenesis-related protein 1-like [K13449]
137730096: pathogenesis-related protein 1-like [K13449]
137720136: abscisic acid receptor PYL3-like [K14496]
137722287: abscisic acid receptor PYL12-like [K14496]
137717898: protein phosphatase 2C 50-like [K14497; EC 3.1.3.16]
137720928: protein phosphatase 2C 51-like [K14497; EC 3.1.3.16]
137721134: probable protein phosphatase 2C 75 [K14497; EC 3.1.3.16]
137740005: protein phosphatase 2C 16-like [K14497; EC 3.1.3.16]
137734111: serine/threonine-protein kinase SAPK1-like isoform X1 [K14498; EC 2.7.11.1]
137735289: serine/threonine-protein kinase SRK2A [K14498; EC 2.7.11.1]
137739860: serine/threonine-protein kinase SRK2I isoform X1 [K14498; EC 2.7.11.1]
137716328: probable ethylene response sensor 1 [K14509; EC 2.7.13.-]
137736966: ethylene receptor 2-like [K14509; EC 2.7.13.-]
137745450: protein EIN4-like [K14509; EC 2.7.13.-]
137732086: mitogen-activated protein kinase homolog MMK1-like [K14512; EC 2.7.11.24]
137747040: mitogen-activated protein kinase homolog NTF4 [K14512; EC 2.7.11.24]
137713582: ETHYLENE INSENSITIVE 3-like 1 protein isoform X1 [K14514]
137715303: ETHYLENE INSENSITIVE 3-like 3 protein [K14514]
137717571: ETHYLENE INSENSITIVE 3-like 1 protein isoform X1 [K14514]
137719621: putative ETHYLENE INSENSITIVE 3-like 4 protein [K14514]
137733456: ETHYLENE INSENSITIVE 3-like 1 protein [K14514]
137741949: ETHYLENE INSENSITIVE 3-like 3 protein [K14514]
137748819: protein ETHYLENE INSENSITIVE 3-like [K14514]
137749029: ETHYLENE INSENSITIVE 3-like 1 protein [K14514]
137747682: EIN3-binding F-box protein 1-like [K14515]
137721987: ethylene-response factor C3-like [K14516]
137723724: ethylene-response factor C3-like [K14516]
137727352: ethylene-response factor C3-like [K14516]
137732950: ethylene-responsive transcription factor 1B-like [K14516]
137738001: ethylene-responsive transcription factor 1B-like [K14516]
137744174: ethylene-response factor C3-like [K14516]
137712010: probable copper-transporting ATPase HMA5 [K17686; EC 7.2.2.8]
137741595: mitogen-activated protein kinase 3-like [K20536; EC 2.7.11.24]
137725469: transcription factor VIP1-like [K20557]
137729529: transcription factor VIP1-like [K20557]
137719524: transcription factor SPEECHLESS [K20558]
137735249: transcription factor SPEECHLESS-like [K20558]
MKK3 (137739416): mitogen-activated protein kinase kinase 3 [K20607; EC 2.7.12.2]
137730203: serine/threonine-protein kinase OXI1-like [K20714; EC 2.7.11.1]
137716313: mitogen-activated protein kinase kinase kinase 18-like [K20716]
137728623: mitogen-activated protein kinase kinase kinase 18-like [K20716]
137711601: mitogen-activated protein kinase kinase kinase YODA-like [K20717; EC 2.7.11.25]
137720124: mitogen-activated protein kinase kinase kinase YODA-like [K20717; EC 2.7.11.25]
137733532: mitogen-activated protein kinase kinase kinase YODA-like [K20717; EC 2.7.11.25]
137717970: protein REVERSION-TO-ETHYLENE SENSITIVITY1-like [K20726]

Name of this pathway: MAPK signaling pathway - plant - Pyrus communis (pear)
KEGG pathway pcox04016
Class: Environmental Information Processing > Signal transduction
